Pathway: Cysteine and methionine metabolism - Vibrio aestuarianus 08_114_4T3
KEGG pathway vaes00270
Organism: Vibrio aestuarianus 08_114_4T3 (Prokaryotes > Bacteria > other Gammaproteobacteria > Vibrionales)
Projected from a reference pathway through KEGG orthologs, so not all of it need apply to this organism.
Only part of this genome's gene assignments is listed here.
Class: Metabolism > Amino acid metabolism

Cysteine and methionine are sulfur-containing amino acids. Cysteine is synthesized from serine through different pathways in different organism groups. In bacteria and plants, cysteine is converted from serine (via acetylserine) by transfer of hydrogen sulfide. In animals, methionine-derived homocysteine is used as sulfur source and its condensation product with serine (cystathionine) is converted to cysteine. Cysteine is metabolized to pyruvate in multiple routes. Methionine is an essential amino acid, which animals cannot synthesize. In bacteria and plants, methionine is synthesized from aspartate. S-Adenosylmethionine (SAM), synthesized from methionine and ATP, is a methyl group donor in many important transfer reactions including DNA methylation for regulation of gene expression. SAM may also be used to regenerate methionine in the methionine salvage pathway.

Methionine biosynthesis, aspartate => homoserine => methionine (module M00017, partly present)
1) L-Aspartate => 4-Phospho-L-aspartate. ATP + L-Aspartate <=> ADP + 4-Phospho-L-aspartate (R00480, EC 2.7.2.4). Catalysed by aspartate kinase: lysC (MCL31_05430); bifunctional aspartokinase / homoserine dehydrogenase 1: thrA (MCL31_09870).
2) 4-Phospho-L-aspartate => L-Aspartate 4-semialdehyde. Reaction R02291.
3) L-Aspartate 4-semialdehyde <=> L-Homoserine. L-Homoserine + NAD+ <=> L-Aspartate 4-semialdehyde + NADH + H+ (R01773, EC 1.1.1.3). Catalysed by bifunctional aspartokinase / homoserine dehydrogenase 1: thrA. Alternatively: L-Homoserine + NADP+ <=> L-Aspartate 4-semialdehyde + NADPH + H+ (R01775, EC 1.1.1.3). Catalysed by bifunctional aspartokinase / homoserine dehydrogenase 1: thrA.
4) L-Homoserine <=> O-Succinyl-L-homoserine. Reaction R01777.
5) O-Succinyl-L-homoserine => L-Cystathionine. Reaction R03260.
6) From the product of step 3: L-Homoserine => O-Phospho-L-homoserine. ATP + L-Homoserine <=> ADP + O-Phospho-L-homoserine (R01771, EC 2.7.1.39). Catalysed by homoserine kinase: thrB (MCL31_09875).
7) O-Phospho-L-homoserine => L-Cystathionine. Reaction R13363.
8) L-Cystathionine => L-Homocysteine. Reaction R01286.
9) L-Homocysteine => L-Methionine. 5-Methyltetrahydropteroyltri-L-glutamate + L-Homocysteine <=> Tetrahydropteroyltri-L-glutamate + L-Methionine (R04405, EC 2.1.1.14). Catalysed by 5-methyltetrahydropteroyltriglutamate--homocysteine methyltransferase: metE (MCL31_12635).

Further reactions
- L-Methionine => S-Adenosyl-L-methionine. Orthophosphate + Diphosphate + S-Adenosyl-L-methionine <=> ATP + L-Methionine + H2O (R00177, EC 2.5.1.6). Catalysed by S-adenosylmethionine synthetase: metK (MCL31_04965).
- 5'-Methylthioadenosine => 5-Methylthio-D-ribose. 5'-Methylthioadenosine + H2O <=> Adenine + 5-Methylthio-D-ribose (R01401, EC 3.2.2.9). Catalysed by adenosylhomocysteine nucleosidase: mtnN (MCL31_09805).
- S-Adenosyl-L-homocysteine => S-Ribosyl-L-homocysteine. S-Adenosyl-L-homocysteine + H2O <=> S-Ribosyl-L-homocysteine + Adenine (R00194, EC 3.2.2.9). Catalysed by adenosylhomocysteine nucleosidase: mtnN.
- L-Serine <=> O-Acetyl-L-serine. L-Serine + Acetyl-CoA <=> O-Acetyl-L-serine + CoA (R00586, EC 2.3.1.30). Catalysed by serine O-acetyltransferase: cysE (MCL31_08450).
- (S)-2-Aminobutanoate => gamma-L-Glutamyl-L-2-aminobutyrate. ATP + L-Glutamate + (S)-2-Aminobutanoate <=> ADP + Orthophosphate + gamma-L-Glutamyl-L-2-aminobutyrate (R10993, EC 6.3.2.2). Catalysed by glutamate---cysteine ligase: gshA (MCL31_04415).
